Peptidoglycan recycling in Kushneria sinocarnis

Class: Cell wall biogenesis. Proteins placed by automatic annotation (unreviewed entries).

Member: anhydro-N-acetylmuramic acid kinase (EC 2.7.1.170). Genes: anmK (C7446_3207, A0A420WT73)
  1,6-anhydro-N-acetyl-beta-muramate + ATP + H2O = N-acetyl-D-muramate 6-phosphate + ADP + H(+) [RHEA:24952]
Member: UDP-N-acetylmuramate L-alanyl-gamma-D-glutamyl-meso-2,6-diaminoheptanedioate ligase (EC 6.3.2.45). Genes: mpl (C7446_1358, A0A420WZ60)
  UDP-N-acetyl-alpha-D-muramate + L-alanyl-gamma-D-glutamyl-meso-2,6-diaminopimelate + ATP = UDP-N-acetyl-alpha-D-muramoyl-L-alanyl-gamma-D-glutamyl-meso-2,6-diaminopimelate + ADP + phosphate + H(+) [RHEA:29563]
Other members. Genes: nagZ (C7446_1331, A0A420WYT3)
